# Protein homeostasis > proteolysis > metallopeptidase activities > FtsH endopeptidase activities > FtsH mitochondrial protease complexes > component FtsH4/11

Organism: Setaria viridis
Source: MapMan bin assignment (PLAZA 5.0)

Genes assigned to this bin (3):
- LOC117849748 (ATP-dependent zinc metalloprotease FTSH 5, mitochondrial)
- LOC117857857 (ATP-dependent zinc metalloprotease FTSH 9, chloroplastic/mitochondrial)
- LOC117855056 (ATP-dependent zinc metalloprotease FTSH 5, mitochondrial)

Identifier: 19.4.5.8.1.1
Parent bin: Protein homeostasis > proteolysis > metallopeptidase activities > FtsH endopeptidase activities > FtsH mitochondrial protease complexes
